Glyoxylate cycle in Tsukamurella sputi

Class: Carbohydrate metabolism. Proteins placed by automatic annotation (unreviewed entries).

Sub-pathway: (S)-malate from isocitrate
Step 2 of 2: malate synthase (EC 2.3.3.9). Genes: glcB (FK268_21355, A0A5C5RGK0)
  glyoxylate + acetyl-CoA + H2O = (S)-malate + CoA + H(+) [RHEA:18181]
